Membrane Metabolism in Hymenobacter aerophilus DSM 13606
Subsystem of EMBL GEMs Hymenobacter aerophilus DSM 13606, a genome-scale metabolic model of Hymenobacter aerophilus DSM 13606. It holds 10 reactions and 1 gene.
The model file names no subsystems; reactions are grouped by the subsystem or pathway that their identifiers have in BiGG, VMH, KEGG or MetaCyc, so a group may be only a fragment of its pathway.

- 3 H+ + (S)-Methylmalonyl-CoA + 2 NADPH + Arachidic acid → CO2 + CoA + H2O + 2 NADP+ + Methyl behenic acid in the cytosol. FASm220, encoded by WP_019948678.1.
- 3 H+ + (S)-Methylmalonyl-CoA + 2 NADPH + Methyl behenic acid → CO2 + CoA + H2O + 2 NADP+ + Dimethyl lignoceric acid in the cytosol. FASm240, encoded by WP_019948678.1.
- 3 H+ + (S)-Methylmalonyl-CoA + 2 NADPH + Dimethyl lignoceric acid → CO2 + CoA + H2O + 2 NADP+ + Tri-methyl hexacosanoate in the cytosol. FASm260, encoded by WP_019948678.1.
- 3 H+ + (S)-Methylmalonyl-CoA + 2 NADPH + Tri-methyl hexacosanoate → CO2 + CoA + H2O + 2 NADP+ + Tetra-methyl octacosanoate in the cytosol. FASm280, encoded by WP_019948678.1.
- 2 H+ + 2 Tetra-methyl octacosanoate + Phthiocerol A → 2 H2O + Phthiocerol dimycocerosate A (Mtb) in the cytosol. PDIMAS, no gene assigned.
- 5 L Glutamyl L alanine → L-Alanine + 5-Oxoproline in the cytosol. GGLUCT2, no gene assigned.
- 14 H+ + 2 Malonyl-CoA + 2 (S)-Methylmalonyl-CoA + 10 NADPH + Eicosanoyl-ACP (n-C20:0) → 2 CO2 + 4 CoA + 5 H2O + 10 NADP+ + Phthiocerol precursor bound ACP in the cytosol. PREPTHS, no gene assigned.
- H2O + Phthiocerol precursor bound ACP → Acyl carrier protein + H+ + Phthiocerol precursor in the cytosol. PREPHACPH, no gene assigned.
- H+ + Phthiocerol precursor → CO2 + Phthiodolone in the cytosol. PHTHDLS, no gene assigned.
- S-Adenosyl-L-methionine + NADPH + Phthiodolone → S-Adenosyl-L-homocysteine + NADP+ + Phthiocerol A in the cytosol. PHTHS, no gene assigned.